EMBL GEMs Prochlorococcus marinus str MIT 9515: Galactose metabolism
Organism: Prochlorococcus marinus str MIT 9515
3 reactions.
The model file names no subsystems; reactions are grouped by the subsystem or pathway that their identifiers have in BiGG, VMH, KEGG or MetaCyc, so a group may be only a fragment of its pathway.

1. Galactose 1 phosphate uridylyltransferase, EC 2.7.7.64
   Alpha-D-Galactose 1-phosphate + H+ + UTP <-> Diphosphate + UDPgalactose  (cytosol)

2. Beta-glucuronidase (tryptophanyl)
   H2O + Tryptophanyl-beta-D-glucuronide -> D-Glucuronate + H+ + L-Tryptophan  (cytosol)

3. Glucuronosyltransferase (tryptophanyl)
   L-Tryptophan + UDP-D-glucuronate <-> UDP + Tryptophanyl-beta-D-glucuronide  (cytosol)